Organism: Vidua chalybeata. Proteins placed by automatic annotation (unreviewed entries).

Member: 4-hydroxybenzoate polyprenyltransferase (EC 2.5.1.39). Genes: Ubiad1 (VIDCHA_R12940, A0A851K2Z9)
  menadiol + (2E,6E,10E)-geranylgeranyl diphosphate = menaquinol-4 + diphosphate [RHEA:74083]
  all-trans-decaprenyl diphosphate + 4-hydroxybenzoate = 4-hydroxy-3-(all-trans-decaprenyl)benzoate + diphosphate [RHEA:44564]

Pathway: menaquinone biosynthesis (quinol/quinone metabolism) in Vidua chalybeata.
